Signaling by BMP

Organism: Gallus gallus
Source: Reactome R-GGA-201451; GO: BMP signaling pathway (GO:0030509)

Inferred computationally, by protein orthology, from the curated human pathway; names of forms and residue numbers follow that pathway's proteins.

References, PMID: 8640225, 9872992, 8006002, 19762341, 8702914, 9720756, 28348038, 17472960, 15975920, 22992590, 15569154, 15671031, 7894484, 17376778, 17942918, 7644468, 10025408, 16604073, 15883158, 10880444

Part of: Signaling by TGFB family members

Steps, following the curated links (steps without a link are placed after those that make their inputs):

Step 1: Formation of a heteromeric BMP receptor complex
Inputs: BMPRI dimer + BMPRII dimer
Outputs: BMPRII:BMPRI
Compartment: plasma membrane
Where:
  BMPRI dimer = complex of 2 Type I receptor
  Type I receptor = any of BMPR1A, BMPR1B
  BMPRII dimer = complex of 2 Type II receptor
  Type II receptor = any of ACVR2A, ACVR2B, BMPR2
  BMPRII:BMPRI = complex of BMPRI dimer, BMPRII dimer
References, PMID: 10712517, 16672363, 11714695
Leads to: step 2

Step 2: BMP2 binds to the receptor complex
Inputs: BMPRII:BMPRI [plasma membrane] + BMP2 dimer [extracellular region]
Outputs: BMP:BMPRII:BMPRI [plasma membrane]
Negative regulators: INHIBIN-A:TGFBR3:ACVR2A [plasma membrane]
Where:
  BMP2 dimer = complex of 2 BMP2
  BMP:BMPRII:BMPRI = complex of BMPRII:BMPRI, BMP2 dimer
  INHIBIN-A:TGFBR3:ACVR2A = complex of ACVR2A, INHIBIN-A:TGFBR3
  INHIBIN-A:TGFBR3 = complex of TGFBR3, INHIBIN-A
  INHIBIN-A = complex of INHBA, INHA
References, PMID: 12493742, 7644468
Leads to: step 3

Step 3: Type II receptor phosphorylates type I receptor
Inputs: 8 ATP [cytosol] + BMP:BMPRII:BMPRI [plasma membrane]
Outputs: 8 ADP [cytosol] + BMP:BMPRII:p-4S-BMPRI [plasma membrane]
Enzyme or catalyst: BMP:BMPRII:BMPRI [plasma membrane], activin receptor activity, type II (active unit: BMPR2) (EC 2.7.11.30)
Where:
  BMP:BMPRII:p-4S-BMPRI = complex of p-4S-BMPRI dimer, BMP2 dimer, BMPRII dimer
  p-4S-BMPRI dimer = complex of 2 p-4S-BMPRI
  p-4S-BMPRI = any of phospho-BMPR1A, phospho-BMPR1B
  phospho-BMPR1A: with O-phospho-L-serine at 215, O-phospho-L-serine at 216, O-phospho-L-serine at 218, O-phospho-L-serine at 220
  phospho-BMPR1B: with 4 x O-phospho-L-serine
References, PMID: 7791754, 7644468
Leads to: step 12, step 4

Step 4: An anchoring protein, Endofin, recruits R-Smad1/5/8
Inputs: SMAD1/5/8 [cytosol] + BMP:BMPRII:p-4S-BMPRI [plasma membrane] + ZFYVE16 [early endosome membrane]
Outputs: BMP:p-BMPR:Endofin:SMAD1/5/8 [early endosome membrane]
Where:
  SMAD1/5/8 = any of SMAD1, SMAD5, SMAD9
  BMP:p-BMPR:Endofin:SMAD1/5/8 = complex of SMAD1/5/8, ZFYVE16, BMP:BMPRII:p-4S-BMPRI
References, PMID: 17356069
Leads to: step 5

Step 5: Activated type I receptor phosphorylates R-Smad1/5/8 directly
Inputs: 2 ATP [cytosol] + BMP:p-BMPR:Endofin:SMAD1/5/8 [early endosome membrane]
Outputs: 2 ADP [cytosol] + BMP:p-BMPR:Endofin:p-2S-SMAD1/5/8 [early endosome membrane]
Enzyme or catalyst: BMP:p-BMPR:Endofin:SMAD1/5/8 [early endosome membrane], transmembrane receptor protein serine/threonine kinase activity (active unit: BMPR1A) (EC 2.7.11.30)
Where:
  BMP:p-BMPR:Endofin:p-2S-SMAD1/5/8 = complex of p-2S-SMAD1/5/8, p-4S-BMPRI dimer, BMP2 dimer, BMPRII dimer, ZFYVE16
  p-2S-SMAD1/5/8 = any of phospho-SMAD1, phospho-SMAD5, phospho-SMAD9
  phospho-SMAD1: with O-phospho-L-serine at 463, O-phospho-L-serine at 465
  phospho-SMAD5: with O-phospho-L-serine at 463, O-phospho-L-serine at 465
  phospho-SMAD9: with O-phospho-L-serine at 465, O-phospho-L-serine at 467
References, PMID: 8653785, 9136927, 11100470
Leads to: step 6

Step 6: Phospho-R-Smad1/5/8 dissociates from the receptor complex
Inputs: BMP:p-BMPR:Endofin:p-2S-SMAD1/5/8 [early endosome membrane]
Outputs: p-2S-SMAD1/5/8 [cytosol] + BMP:p-BMPR:Endofin [early endosome membrane]
Where:
  BMP:p-BMPR:Endofin = complex of p-4S-BMPRI dimer, BMP2 dimer, BMPRII dimer, ZFYVE16
References, PMID: 17356069, 8980228, 8893010, 9136927, 9311995, 9346966, 15350224
Leads to: step 11, step 7

Step 7: Phospho-R-Smad1/5/8 forms a complex with Co-Smad
Inputs: 2 p-2S-SMAD1/5/8 + Homologues of SMAD4
Outputs: p-2S-SMAD1/5/8:SMAD4
Compartment: cytosol
Where:
  Homologues of SMAD4 = any of LOC121108244, SMAD4
  p-2S-SMAD1/5/8:SMAD4 = complex of Homologues of SMAD4, 2 p-2S-SMAD1/5/8
References, PMID: 11779505, 17272273, 8893010, 9311995, 9670020, 15350224
Leads to: step 8

Step 8: The phospho-R-Smad1/5/8:Co-Smad transfers to the nucleus
Inputs: p-2S-SMAD1/5/8:SMAD4 [cytosol]
Outputs: p-2S-SMAD1/5/8:SMAD4 [nucleoplasm]
References, PMID: 11509558, 12592392, 12821673
Leads to: step 10
Leads on, in another pathway, to: RUNX2 binds SMAD1 in the nucleus (in RUNX2 regulates bone development)

Step 9: SKI complexes with the Smad complex, suppressing BMP2 signalling
Inputs: SKI + p-2S-SMAD1/5/8:SMAD4
Outputs: p-2S-SMAD1/5/8:SMAD4:SKI
Compartment: nucleoplasm
Where:
  p-2S-SMAD1/5/8:SMAD4:SKI = complex of SKI, p-2S-SMAD1/5/8:SMAD4
References, PMID: 10531062, 10535941, 11389444, 10549282, 10485843, 11121043

Step 10: Ubiquitin-dependent degradation of the Smad complex terminates BMP2 signalling (degradation)
Inputs: p-2S-SMAD1/5/8:SMAD4
Compartment: nucleoplasm
Enzyme or catalyst: Nuclear ubiquitin ligase, ubiquitin-protein transferase activity
Where:
  Nuclear ubiquitin ligase = any of UBE2D1, UBE2D3
References, PMID: 11571290, 10587654, 10587642

Step 11: I-Smad competes with Co-Smad for R-Smad1/5/8
Inputs: p-2S-SMAD1/5/8 + I-SMAD
Outputs: I-SMAD:p-2S-SMAD1/5/8
Compartment: cytosol
Where:
  I-SMAD = any of SMAD6, SMAD7
  I-SMAD:p-2S-SMAD1/5/8 = complex of p-2S-SMAD1/5/8, I-SMAD
References, PMID: 9436979

Step 12: I-Smad binds to type I receptor, preventing Smad1/5/8 from being activated
Inputs: I-SMAD:SMURF [cytosol] + BMP:BMPRII:p-4S-BMPRI [plasma membrane]
Outputs: BMP:p-BMPR:I-SMAD:SMURF [plasma membrane]
Where:
  I-SMAD:SMURF = complex of SMURF, I-SMAD
  SMURF = any of SMURF2, SMURF1
  BMP:p-BMPR:I-SMAD:SMURF = complex of I-SMAD:SMURF, BMP:BMPRII:p-4S-BMPRI
References, PMID: 12151385, 12857866, 11278251

Step 13: I-Smad competes with R-Smad1/5/8 for type I receptor
Inputs: I-SMAD [cytosol] + BMP:BMPRII:p-4S-BMPRI [plasma membrane]
Outputs: BMP2:BMP type II receptor:Phospho-BMP type I receptor:I-SMAD [plasma membrane]
Where:
  BMP2:BMP type II receptor:Phospho-BMP type I receptor:I-SMAD = complex of I-SMAD, BMP:BMPRII:p-4S-BMPRI
References, PMID: 12519765, 12857866

Step 14: Ubiquitin-dependent degradation controls basal levels of R-Smad1/5/8 (degradation)
Inputs: SMAD1/5/8
Compartment: cytosol
Enzyme or catalyst: SMURF, ubiquitin protein ligase activity
References, PMID: 11158580, 11016919, 10458166

Step 15: The ligand trap binds the ligand BMP2, blocking BMP signalling
Inputs: Ligand Trap + BMP2 dimer
Outputs: Ligand Trap:BMP2
Compartment: extracellular region
Where:
  Ligand Trap = any of CER1, CHRDL1, FSTL1, GREM2, NOG
  Ligand Trap:BMP2 = complex of Ligand Trap, BMP2 dimer
References, PMID: 17029022

Step 16: ACVRL1 binds BMP9,BMP10
Inputs: BMP10 dimer [extracellular region] + ACVRL1 [plasma membrane]
Outputs: ACVRL1:GDF2 dimer, BMP10 dimer [plasma membrane]
Where:
  BMP10 dimer = complex of 2 BMP10
  ACVRL1:GDF2 dimer, BMP10 dimer = complex of BMP10 dimer, ACVRL1
References, PMID: 24559319, 22718755, 17311849, 17068149, 26677222, 9759503

Step 17: AMHR2 binds AMH
Inputs: AMHR2 dimer [plasma membrane] + AMH dimer [extracellular region]
Outputs: AMH dimer:AMHR2 dimer [plasma membrane]
Where:
  AMHR2 dimer = complex of 2 AMHR2
  AMH dimer = complex of 2 AMH
  AMH dimer:AMHR2 dimer = complex of AMHR2 dimer, AMH dimer
References, PMID: 14656478, 7997230, 10727997, 10854429, 16687449, 3754790, 14736929, 9759503, 11376113, 8536608, 8469238, 20861221, 8119126, 11124800, 12368913, 11376112

Members (31): ACVR2A, ACVR2B, ACVRL1, AMH, AMHR2, BMP10, BMP2, BMPR1A, BMPR1B, BMPR2, CER1, CHRDL1, FSTL1, GREM2, INHA, INHBA, LOC121108244, NOG, SKI, SMAD1, SMAD4, SMAD5, SMAD6, SMAD7, SMAD9, SMURF1, SMURF2, TGFBR3, UBE2D1, UBE2D3, ZFYVE16